Pathway: Nitrogen metabolism - Bordetella sp. H567
KEGG pathway boh00910
Organism: Bordetella sp. H567 (Prokaryotes > Bacteria > Betaproteobacteria > Bordetella)
Genes are placed on KEGG's reference pathway by orthology. The organism may not use every step.
Class: Metabolism > Energy metabolism

The biological process of the nitrogen cycle is a complex interplay among different microorganisms catalyzing different reactions, where nitrogen is found in various oxidation states ranging from +5 in nitrate to -3 in ammonia. The core nitrogen cycle involves four reduction pathways and two oxidation pathways. Nitrogen fixation is the process of reducing atmospheric molecular nitrogen to ammonia, a biologically useful reduced form incorporated into amino acids and other vital compounds. The ability of fixing atmospheric nitrogen by the nitrogenase enzyme complex is present in restricted prokaryotes (diazotrophs). The other reduction pathways are assimilatory nitrate reduction and dissimilatory nitrate reduction both for conversion to ammonia, and denitrification. Denitrification is a respiration in which nitrate or nitrite is reduced as a terminal electron acceptor under low oxygen or anoxic conditions, producing gaseous nitrogen compounds (N2, NO and N2O) to the atmosphere. The two oxidation pathways are nitrification and anaerobic ammonium oxidation (anammox). Nitrification is the oxidation of ammonia (NH3) with oxygen into nitrite followed by the oxidation of nitrite into nitrate. The first step is performed by ammonia-oxidizing microorganisms (e.g., Nitrosomonas and Nitrosococcus) and the second step by nitrite-oxidizing microorganisms (e.g., Nitrobacter). Anammox is a biochemical process of oxidizing ammonium (NH4+) into dinitrogen gas (N2) using nitrite as an electron acceptor. It occurs in the anammoxosome, a membrane bound compartment inside the cytoplasm, of anammox bacteria (e.g., Planctomycetes).

## Assimilatory nitrate reduction, nitrate => ammonia (module M00531, partly present)
(1) Nitrate <=> Nitrite. Nitrite + Acceptor + H2O <=> Nitrate + Reduced acceptor (R00798, EC 1.7.99.-). Catalysed by assimilatory nitrate reductase catalytic subunit: AKI39_06525.
(2) Nitrite => Ammonia. Ammonia + 3 NAD+ + 2 H2O <=> Nitrite + 3 NADH + 3 H+ (R00787, EC 1.7.1.15). Catalysed by nitrite reductase (NADH) large subunit: AKI39_06205; nitrite reductase (NADH) small subunit: AKI39_06200.

## Further reactions
Ammonia => L-Glutamine. ATP + L-Glutamate + Ammonia <=> ADP + Orthophosphate + L-Glutamine (R00253, EC 6.3.1.2). Catalysed by glutamine synthetase: AKI39_09245, glnA (AKI39_13880), AKI39_24590.
L-Glutamate <=> Ammonia. L-Glutamate + NAD+ + H2O <=> 2-Oxoglutarate + Ammonia + NADH + H+ (R00243, EC 1.4.1.3). Catalysed by glutamate dehydrogenase (NAD(P)+): AKI39_14250.
L-Glutamate <=> Ammonia. L-Glutamate + NADP+ + H2O <=> 2-Oxoglutarate + Ammonia + NADPH + H+ (R00248, EC 1.4.1.13, 1.4.1.3). Catalysed by glutamate dehydrogenase (NAD(P)+): AKI39_14250; glutamate synthase (NADPH) large chain: AKI39_00495; glutamate synthase (NADPH) small chain: gltD (AKI39_00500).
L-Glutamine => L-Glutamate. 2 L-Glutamate + NADP+ <=> L-Glutamine + 2-Oxoglutarate + NADPH + H+ (R00114, EC 1.4.1.13). Catalysed by glutamate synthase (NADPH) large chain: AKI39_00495; glutamate synthase (NADPH) small chain: gltD.
CO2 => HCO3-. HCO3- + H+ <=> CO2 + H2O (R10092, EC 4.2.1.1). Catalysed by carbonic anhydrase: AKI39_11000; carbonic anhydrase: AKI39_08005.
2-Nitropropane => Nitrite. Ethylnitronate + Oxygen + Reduced FMN <=> Acetaldehyde + Nitrite + FMN + H2O (R00025, EC 1.13.12.16). Catalysed by nitronate monooxygenase: AKI39_13735.

## Other genes on the map
AKI39_06545: nitrate transporter [K15576]
AKI39_06540: nitrate ABC transporter permease [K15577]
